Starch and sucrose metabolism in Friedmanniella sagamiharensis DSM 21743
Subsystem of EMBL GEMs Friedmanniella sagamiharensis DSM 21743, a genome-scale metabolic model of Friedmanniella sagamiharensis DSM 21743. It holds 3 reactions and 5 genes.
The model file names no subsystems; reactions are grouped by the subsystem or pathway that their identifiers have in BiGG, VMH, KEGG or MetaCyc, so a group may be only a fragment of its pathway.

1. Beta-glucosidase, EC 3.2.1.74
   H2O + Cellobiose → 2 D-Glucose  (cytosol)
   Genes: WP_091073268.1 or WP_091074472.1

2. Alpha glucosidase, EC 3.2.1.20
   H2O + Maltose → 2 D-Glucose  (cytosol)
   Genes: WP_091075412.1 or WP_091078228.1

3. Maltose phosphorylase, EC 2.4.1.8
   Maltose + Phosphate → D-Glucose + Beta D Glucose 1 phosphate  (cytosol)
   Genes: WP_091078890.1

Genes: WP_091073268.1, WP_091074472.1, WP_091075412.1, WP_091078228.1, WP_091078890.1